Organism: Populus trichocarpa
Source: MapMan bin assignment (PLAZA 5.0)

Genes assigned to this bin (4):
LOC18098343, LOC18104325, LOC18111132, LOC7455267

MapMan bin: Cell wall organisation > hemicellulose > xylan > modification and degradation > glucuronoxylan 4-O-methyltransferase
Identifier: 21.2.2.2.3
Parent bin: Cell wall organisation > hemicellulose > xylan > modification and degradation
